L-homocysteine biosynthesis in Pelotomaculum thermopropionicum SI

Class: Amino-acid biosynthesis. Proteins placed by automatic annotation (unreviewed entries).

Sub-pathway: L-homocysteine from S-adenosyl-L-homocysteine
Step 1 of 1: adenosylhomocysteinase (EC 3.13.2.1). Genes: SAM1 (PTH_1729, A5D1G7)
  S-adenosyl-L-homocysteine + H2O = L-homocysteine + adenosine [RHEA:21708]
